Organism: Hyunsoonleella pacifica. Proteins placed by automatic annotation (unreviewed entries).

Sub-pathway: D-glyceraldehyde 3-phosphate and acetaldehyde from 2-deoxy-alpha-D-ribose 1-phosphate
Step 2 of 2: deoxyribose-phosphate aldolase (EC 4.1.2.4). Genes: deoC (EYD46_14900, A0A4Q9FN90)
  2-deoxy-D-ribose 5-phosphate = D-glyceraldehyde 3-phosphate + acetaldehyde [RHEA:12821]

Pathway: 2-deoxy-D-ribose 1-phosphate degradation (carbohydrate degradation) in Hyunsoonleella pacifica.
